Pathway: Benzoate degradation - Devosia oryziradicis
KEGG pathway doy00362
Organism: Devosia oryziradicis (Prokaryotes > Bacteria > Alphaproteobacteria > Devosia)
Genes are placed on KEGG's reference pathway by orthology. The organism may not use every step.
Class: Metabolism > Xenobiotics biodegradation and metabolism

Reactions
* 2-Oxo-2,3-dihydrofuran-5-acetate => 3-Oxoadipate. 2-Oxo-2,3-dihydrofuran-5-acetate + H2O <=> 3-Oxoadipate (R02991, EC 3.1.1.24). Catalysed by 3-oxoadipate enol-lactonase: pcaD (JI749_06575).
* Cyclohexane-1-carboxylate => trans-4-Hydroxycyclohexanecarboxylate. Cyclohexane-1-carboxylate + 2 Reduced ferredoxin + Oxygen + 2 H+ <=> trans-4-Hydroxycyclohexanecarboxylate + 2 Oxidized ferredoxin + H2O (R13327, EC 1.14.15.40). Catalysed by ferredoxin, 2Fe-2S: JI749_09555, JI749_09590.
* Catechol => 2-Hydroxymuconate semialdehyde. Catechol + Oxygen <=> 2-Hydroxymuconate semialdehyde (R00816, EC 1.13.11.2). Catalysed by catechol 2,3-dioxygenase: JI749_17190.
* 3-Oxoadipate => 3-Oxoadipyl-CoA. Succinyl-CoA + 3-Oxoadipate <=> Succinate + 3-Oxoadipyl-CoA (R02990, EC 2.8.3.6). Catalysed by 3-oxoadipate CoA-transferase, alpha subunit: JI749_06595; 3-oxoadipate CoA-transferase, beta subunit: JI749_06600.
* 3-Oxoadipyl-CoA => Succinyl-CoA + Acetyl-CoA. Succinyl-CoA + Acetyl-CoA <=> CoA + 3-Oxoadipyl-CoA (R00829, EC 2.3.1.174). Catalysed by 3-oxoadipyl-CoA thiolase: pcaF (JI749_06605).
* 3,4-Dihydroxybenzoate => 3-Carboxy-cis,cis-muconate. 3,4-Dihydroxybenzoate + Oxygen <=> 3-Carboxy-cis,cis-muconate (R01631, EC 1.13.11.3). Catalysed by protocatechuate 3,4-dioxygenase, alpha subunit: pcaG (JI749_06590); protocatechuate 3,4-dioxygenase, beta subunit: pcaH (JI749_06585).
* 3-Carboxy-cis,cis-muconate => 2-Carboxy-2,5-dihydro-5-oxofuran-2-acetate. 2-Carboxy-2,5-dihydro-5-oxofuran-2-acetate <=> 3-Carboxy-cis,cis-muconate (R03307, EC 5.5.1.2). Catalysed by 3-carboxy-cis,cis-muconate cycloisomerase: JI749_06610.
* 2-Carboxy-2,5-dihydro-5-oxofuran-2-acetate <=> 2-Oxo-2,3-dihydrofuran-5-acetate. 2-Carboxy-2,5-dihydro-5-oxofuran-2-acetate <=> 2-Oxo-2,3-dihydrofuran-5-acetate + CO2 (R03470, EC 4.1.1.44). Catalysed by 4-carboxymuconolactone decarboxylase: pcaC (JI749_06580).
* 4-Hydroxybenzoate <=> 3,4-Dihydroxybenzoate. 4-Hydroxybenzoate + Oxygen + NADPH + H+ <=> 3,4-Dihydroxybenzoate + NADP+ + H2O (R01298, EC 1.14.13.2). Catalysed by p-hydroxybenzoate 3-monooxygenase: pobA (JI749_12930).
* 4-Hydroxybenzoyl-CoA => 4-Hydroxybenzoate. 4-Hydroxybenzoyl-CoA + H2O <=> 4-Hydroxybenzoate + CoA (R01301, EC 3.1.2.23). Catalysed by 4-hydroxybenzoyl-CoA thioesterase: JI749_05655.
* 3-Hydroxypimeloyl-CoA => 3-Oxopimeloyl-CoA. 3-Hydroxypimeloyl-CoA + NAD+ <=> 3-Oxopimeloyl-CoA + NADH + H+ (R05305, EC 1.1.1.35). Catalysed by 3-hydroxyacyl-CoA dehydrogenase / enoyl-CoA hydratase / 3-hydroxybutyryl-CoA epimerase: JI749_05435.
* Crotonoyl-CoA => (S)-3-Hydroxybutanoyl-CoA. (S)-3-Hydroxybutanoyl-CoA <=> Crotonoyl-CoA + H2O (R03026, EC 4.2.1.17). Catalysed by 3-hydroxyacyl-CoA dehydrogenase / enoyl-CoA hydratase / 3-hydroxybutyryl-CoA epimerase: JI749_05435.
* Acetoacetyl-CoA => Acetyl-CoA. 2 Acetyl-CoA <=> CoA + Acetoacetyl-CoA (R00238, EC 2.3.1.9). Catalysed by acetyl-CoA C-acetyltransferase: JI749_05440, JI749_05645.
* 3-Sulfocatechol => 2-Hydroxymuconate. 3-Sulfocatechol + Oxygen + H2O <=> 2-Hydroxymuconate + Sulfite (R07795, EC 1.13.11.2). Catalysed by catechol 2,3-dioxygenase: JI749_17190.

Compounds on the reference map, across all species
Pyruvate; Acetyl-CoA; Oxaloacetate; Acetaldehyde; Catechol; Succinyl-CoA; Phenol; 4-Hydroxybenzoate; Benzoate; 2,3-Dihydroxybenzoate; 3,4-Dihydroxybenzoate; Acetoacetyl-CoA; Benzoyl-CoA; Glutaryl-CoA; Hydroquinone; 3-Hydroxybenzoate; 2-Hydroxy-2,4-pentadienoate; 2,5-Dihydroxybenzoate; 2-Hydroxymuconate semialdehyde; 3-Oxoadipate; Crotonoyl-CoA; Pimeloyl-CoA; (S)-3-Hydroxybutanoyl-CoA; 3-Carboxy-cis,cis-muconate; 2-Carboxy-2,5-dihydro-5-oxofuran-2-acetate; Benzene; Resorcinol; 2-Maleylacetate; 3-Oxoadipyl-CoA; Glutaconyl-1-CoA; cis,cis-Muconate; 2-Hydroxymuconate; 4-Methoxybenzoate; Benzene-1,2,4-triol; 4-Hydroxybenzoyl-CoA; gamma-Oxalocrotonate; 2-Oxo-2,3-dihydrofuran-5-acetate; 4-Hydroxy-2-oxopentanoate; 2-Pyrone-4,6-dicarboxylate; 3-Hydroxy-cis,cis-muconate; 4-Oxocyclohexanecarboxylate; cis-1,2-Dihydrobenzene-1,2-diol; 4-Carboxy-4-hydroxy-2-oxoadipate; (1E,3E)-4-Hydroxybuta-1,3-diene-1,2,4-tricarboxylate; trans-4-Hydroxycyclohexanecarboxylate; (1E)-4-Oxobut-1-ene-1,2,4-tricarboxylate; 3-Carboxy-2-hydroxymuconate semialdehyde; 4-Carboxy-2-hydroxymuconate semialdehyde; 3-Carboxy-2,5-dihydro-5-oxofuran-2-acetate; 2-Hydroxy-2-hydropyrone-4,6-dicarboxylate; Parapyruvate; 4-Methylene-2-oxoglutarate; (1R,6S)-1,6-Dihydroxycyclohexa-2,4-diene-1-carboxylate; Cyclohexa-1,5-diene-1-carbonyl-CoA; 2-Aminobenzenesulfonate; 3-Sulfocatechol; 3-Hydroxypimeloyl-CoA; 3-Oxopimeloyl-CoA; 6-Carboxyhex-2-enoyl-CoA; 6-Hydroxycyclohex-1-ene-1-carbonyl-CoA; Cyclohexa-2,5-diene-1-carbonyl-CoA; Cyclohexa-1,4-diene-1-carbonyl-CoA; Cyclohex-1-ene-1-carbonyl-CoA; 2-Hydroxycyclohexane-1-carbonyl-CoA; 2-Oxocyclohexane-1-carbonyl-CoA; 6-Oxocyclohex-1-ene-1-carbonyl-CoA; Cyclohexane-1-carboxylate; Cyclohexane-1-carbonyl-CoA; 5-Carboxy-2-pentenoyl-CoA; (S)-5-Oxo-2,5-dihydrofuran-2-acetate; 3,4-Didehydroadipyl-CoA; 3,4-Didehydroadipyl-CoA semialdehyde; 2,3-Epoxy-2,3-dihydrobenzoyl-CoA; 2,6-Dihydroxybenzoate; cis-4-Hydroxycyclohexane-1-carboxylate; 4-Oxocyclohex-2-ene-1-carboxylate; 4-Oxocyclohex-2,5-dienecarboxylate

Related pathways
* Glycolysis / Gluconeogenesis; Citrate cycle (TCA cycle); Tyrosine metabolism; Phenylalanine metabolism; Chlorocyclohexane and chlorobenzene degradation; Aminobenzoate degradation; Folate biosynthesis
